Organism: Physcomitrium patens
Source: MapMan bin assignment (MapMan store resource 542)

Genes assigned to this bin (1):
- pp3c19_21980v3.1

MapMan bin: Cell division > DNA replication > organelle machinery > genome stability maintenance > DNA translocase (RecG)
Identifier: 13.1.6.8.2
Parent bin: Cell division > DNA replication > organelle machinery > genome stability maintenance
